# Chloroalkane and chloroalkene degradation - Flavobacteriaceae bacterium AU392
KEGG pathway fbq00625
Organism: Flavobacteriaceae bacterium AU392 (Prokaryotes > Bacteria > Bacteroidota > unclassified Flavobacteriaceae)
Genes are placed on KEGG's reference pathway by orthology. The organism may not use every step.
Class: Metabolism > Xenobiotics biodegradation and metabolism

Reactions:
Chloroacetaldehyde => Chloroacetic acid. Chloroacetaldehyde + NAD+ + H2O <=> Chloroacetic acid + NADH + H+ (R05286, EC 1.2.1.3). Catalysed by aldehyde dehydrogenase (NAD+): D1817_08140.
trans-3-Chloro-2-propene-1-ol => trans-3-Chloroallyl aldehyde. trans-3-Chloro-2-propene-1-ol + NAD+ <=> trans-3-Chloroallyl aldehyde + NADH + H+ (R05233, EC 1.1.1.1). Catalysed by alcohol dehydrogenase, propanol-preferring: D1817_04575.
trans-3-Chloroallyl aldehyde => trans-3-Chloroacrylic acid. trans-3-Chloroallyl aldehyde + H2O <=> trans-3-Chloroacrylic acid + 2 H+ (R05237, EC 1.2.1.3). Catalysed by aldehyde dehydrogenase (NAD+): D1817_08140.
cis-3-Chloro-2-propene-1-ol => cis-3-Chloroallyl aldehyde. cis-3-Chloro-2-propene-1-ol + NAD+ <=> cis-3-Chloroallyl aldehyde + NADH + H+ (R05234, EC 1.1.1.1). Catalysed by alcohol dehydrogenase, propanol-preferring: D1817_04575.
cis-3-Chloroallyl aldehyde => cis-3-Chloroacrylic acid. cis-3-Chloroallyl aldehyde + H2O <=> cis-3-Chloroacrylic acid + 2 H+ (R05238, EC 1.2.1.3). Catalysed by aldehyde dehydrogenase (NAD+): D1817_08140.
